CMP-3-deoxy-D-manno-octulosonate biosynthesis in Candidatus Criblamydia sequanensis CRIB-18

Class: Nucleotide-sugar biosynthesis. Proteins placed by automatic annotation (unreviewed entries).

Sub-pathway: CMP-3-deoxy-D-manno-octulosonate from 3-deoxy-D-manno-octulosonate and CTP
Step 1 of 1: 3-deoxy-manno-octulosonate cytidylyltransferase (EC 2.7.7.38). Genes: kdsB (CSEC_0826, A0A090D173)
  3-deoxy-alpha-D-manno-oct-2-ulosonate + CTP = CMP-3-deoxy-beta-D-manno-octulosonate + diphosphate [RHEA:23448]
